L-lysine biosynthesis via DAP pathway in Pedococcus dokdonensis

Class: Amino-acid biosynthesis. Proteins placed by automatic annotation (unreviewed entries).

Sub-pathway: (S)-tetrahydrodipicolinate from L-aspartate
Step 1 of 4: aspartate kinase (EC 2.7.2.4). Genes: SAMN04489867_3314 (A0A1H0UGL7)
  L-aspartate + ATP = 4-phospho-L-aspartate + ADP [RHEA:23776]
Step 2 of 4: aspartate-semialdehyde dehydrogenase (EC 1.2.1.11). Genes: asd (SAMN04489867_1464, A0A1H0Q502)
  L-aspartate 4-semialdehyde + phosphate + NADP(+) = 4-phospho-L-aspartate + NADPH + H(+) [RHEA:24284]
Step 3 of 4: 4-hydroxy-tetrahydrodipicolinate synthase (EC 4.3.3.7). Genes: dapA (SAMN04489867_1528, A0A1H0Q994)
  L-aspartate 4-semialdehyde + pyruvate = (2S,4S)-4-hydroxy-2,3,4,5-tetrahydrodipicolinate + H2O + H(+) [RHEA:34171]
Step 4 of 4: 4-hydroxy-tetrahydrodipicolinate reductase (EC 1.17.1.8). Genes: dapB (SAMN04489867_1536, A0A1H0QA65)
  (S)-2,3,4,5-tetrahydrodipicolinate + NAD(+) + H2O = (2S,4S)-4-hydroxy-2,3,4,5-tetrahydrodipicolinate + NADH + H(+) [RHEA:35323]
  (S)-2,3,4,5-tetrahydrodipicolinate + NADP(+) + H2O = (2S,4S)-4-hydroxy-2,3,4,5-tetrahydrodipicolinate + NADPH + H(+) [RHEA:35331]

Sub-pathway: LL-2,6-diaminopimelate from (S)-tetrahydrodipicolinate (succinylase route)
Step 1 of 3: 2,3,4,5-tetrahydropyridine-2,6-dicarboxylate N-succinyltransferase (EC 2.3.1.117). Genes: dapD (SAMN04489867_0096, A0A1H0KSH3)
  (S)-2,3,4,5-tetrahydrodipicolinate + succinyl-CoA + H2O = (S)-2-succinylamino-6-oxoheptanedioate + CoA [RHEA:17325]

Sub-pathway: DL-2,6-diaminopimelate from LL-2,6-diaminopimelate
Step 1 of 1: diaminopimelate epimerase (EC 5.1.1.7). Genes: dapF (SAMN04489867_1503, A0A1H0Q6G1)
  (2S,6S)-2,6-diaminopimelate = meso-2,6-diaminopimelate [RHEA:15393]

Sub-pathway: L-lysine from DL-2,6-diaminopimelate
Step 1 of 1: diaminopimelate decarboxylase (EC 4.1.1.20). Genes: lysA (SAMN04489867_0254, A0A1H0LBY1)
  meso-2,6-diaminopimelate + H(+) = L-lysine + CO2 [RHEA:15101]
